Target: Adam23
Organism: Rattus norvegicus (translated from human by orthology)
Identifier: A0A8I6A4T9

Regulation collected from pathway and interaction resources:
- A6HTL0 acts on Adam23 [connectomeDB2020; PMID 20220021, 22405860]
- Lgi4 acts on Adam23 [connectomeDB2020; PMID 18974846, 20220021]
- Itga5 acts on Adam23 [HPMR; PMID 10749942]
- Itgb3 (Integrin beta-3) acts on Adam23 [HPMR; PMID 10749942]
- Lgi1 (Leucine-rich glioma-inactivated protein 1) acts on Adam23 [connectomeDB2020; PMID 18974846]
- Lgi2 acts on Adam23 [connectomeDB2020; PMID 21829378]
- A0A0G2JSI8 regulates transcription of Adam23 [HTRIdb; PMID 20610535]
- Foxp3 regulates transcription of Adam23 [HTRIdb; PMID 20554955]
- Sp1 (Transcription factor Sp1) induces transcription of Adam23 [TRRUST, DoRothEA confidence D; PMID 20851106]
- Binding partners, no direction known: Prnp [HPRD, InnateDB, SPIKE; PMID 15146195, 19477226, 16713569]